Flavobacterium columnare F2R66
==============================

Carbohydrate-active enzymes of this genome, by CAZy family (locus or protein name [GenBank protein]).
Taxonomy ID: 996
Lineage: cellular organisms; Bacteria; Pseudomonadati; FCB group; Bacteroidota/Chlorobiota group; Bacteroidota; Flavobacteriia; Flavobacteriales; Flavobacteriaceae; Flavobacterium
Glycoside Hydrolases (GH) in 15 proteins; GlycosylTransferases (GT) in 50 proteins; Polysaccharide Lyases (PL) in 3 proteins; Carbohydrate Esterases (CE) in 4 proteins; Carbohydrate-Binding Modules (CBM) in 7 proteins

GH3
  HUE46_10600 [QOH03709.1]
GH5
  HUE46_07765 [QOH03216.1]
GH13
  HUE46_05430 [QOH04408.1]
GH19
  HUE46_02555 [QOH02292.1]
  HUE46_05485 [QOH02812.1]
GH23
  HUE46_01960 [QOH02181.1]
GH23+CBM50+CBM50+CBM50+CBM50
  HUE46_07315 [QOH03137.1]
GH25
  HUE46_03415 [QOH02431.1]
GH73
  HUE46_13075 [QOH04158.1]
GH73+CBM50
  HUE46_02645 [QOH02309.1]
GH104
  HUE46_00210 [QOH01861.1]
GH163
  HUE46_05135 [QOH02748.1]
GH166
  HUE46_04460 [QOH02622.1]
GH171
  HUE46_09890 [QOH04457.1]
GH191
  HUE46_12020 [QOH03972.1]
GT2
  HUE46_04610 [QOH02651.1]
  HUE46_06120 [QOH02921.1]
  HUE46_11890 [QOH03947.1]
  HUE46_10665 [QOH03722.1]
  HUE46_11990 [QOH03966.1]
  HUE46_02835 [QOH02346.1]
  HUE46_01080 [QOH02018.1]
  HUE46_05145 [QOH02750.1]
  HUE46_03470 [QOH02441.1]
  HUE46_11875 [QOH03944.1]
  HUE46_00740 [QOH01954.1]
  HUE46_02000 [QOH02189.1]
  HUE46_03465 [QOH02440.1]
  HUE46_03545 [QOH02455.1]
  HUE46_08950 [QOH03429.1]
  HUE46_11895 [QOH03948.1]
  HUE46_07750 [QOH03213.1]
  HUE46_07965 [QOH03248.1]
  HUE46_03510 [QOH02448.1]
  HUE46_00750 [QOH01956.1]
GT4
  HUE46_03440 [QOH02435.1]
  HUE46_03475 [QOH02442.1]
  HUE46_03520 [QOH02450.1]
  HUE46_04470 (PelF) [QOH04402.1]
  HUE46_03460 [QOH02439.1]
  HUE46_00735 [QOH01953.1]
  HUE46_10605 (BshA) [QOH03710.1]
  HUE46_03450 [QOH02437.1]
  HUE46_13570 [QOH04254.1]
  HUE46_03600 [QOH02465.1]
GT5
  HUE46_08905 (fragment) [QOH04446.1]
GT9
  HUE46_08005 [QOH03253.1]
GT19
  HUE46_05355 (LpxB) [QOH02789.1]
GT28
  HUE46_04965 (MurG) [QOH02718.1]
GT30
  HUE46_09645 [QOH03553.1]
GT51
  HUE46_08870 [QOH03414.1]
  HUE46_07720 [QOH03207.1]
  HUE46_07160 (MtgA) [QOH03110.1]
  HUE46_04230 (PbpC) [QOH02586.1]
GT119
  HUE46_05295 [QOH02778.1]
  HUE46_04970 [QOH02719.1]
GTnc
  HUE46_08150 [QOH03281.1]
  HUE46_03615 [QOH02468.1]
  HUE46_11880 [QOH03945.1]
  HUE46_03530 [QOH02452.1]
  HUE46_03515 [QOH02449.1]
  HUE46_11065 [QOH03797.1]
  HUE46_07770 [QOH03217.1]
  HUE46_01300 [QOH02062.1]
  HUE46_00320 [QOH01879.1]
PL8
  HUE46_07940 [QOH03243.1]
PL9
  HUE46_04430 [QOH02617.1]
PLnc
  HUE46_01700 (fragment) [QOH02135.1]
CE4
  HUE46_04640 [QOH02656.1]
  HUE46_09575 [QOH03545.1]
CE11
  HUE46_00525 [QOH01915.1]
CE14
  HUE46_13685 (Bshb1) [QOH04269.1]
CBM32
  HUE46_08015 [QOH03255.1]
  HUE46_04100 [QOH02561.1]
CBM50+CBM50+CBM50
  HUE46_02235 [QOH02234.1]
CBM50+CBM50+CBM50+CBM50
  HUE46_11825 [QOH03936.1]
  HUE46_11820 [QOH03935.1]